Organism: Cedecea lapagei. Proteins placed by automatic annotation (unreviewed entries).

Sub-pathway: phenylpyruvate from prephenate
Step 1 of 1: prephenate dehydratase (EC 4.2.1.51); chorismate mutase (EC 5.4.99.5). Genes: pheA (NCTC11466_00878, A0A447UYG4)
  prephenate + H(+) = 3-phenylpyruvate + CO2 + H2O [RHEA:21648]
  chorismate = prephenate [RHEA:13897]

Pathway: L-phenylalanine biosynthesis (amino-acid biosynthesis) in Cedecea lapagei.
